Clusters of the STRING functional association network
Organism: Eucalyptus grandis

Mixed, incl. Folic acid binding, and Chloroplast mRNA modification: EUGRSUZ_H03934, EUGRSUZ_H04546, EUGRSUZ_G01207, A0A059CHJ5, EUGRSUZ_C02432, EUGRSUZ_A02151
Mixed, incl. Dehydrin, and Casparian strip membrane protein/CASP-like protein: EUGRSUZ_J02380, EUGRSUZ_I00220, EUGRSUZ_I00793, EUGRSUZ_I00871, EUGRSUZ_G02489, EUGRSUZ_B03628
Mostly uncharacterized, incl. Late embryogenesis abundant protein, and Epidermal patterning factor proteins: EUGRSUZ_K00327, EUGRSUZ_J01788, EUGRSUZ_I00819, EUGRSUZ_H02820, EUGRSUZ_H04752, EUGRSUZ_G00438, EUGRSUZ_G03361, EUGRSUZ_F01249, EUGRSUZ_E00074, EUGRSUZ_E00838, EUGRSUZ_E00837, EUGRSUZ_A02351, EUGRSUZ_A02353
Mostly uncharacterized, incl. Epidermal patterning factor proteins: EUGRSUZ_K00327, EUGRSUZ_H02820, EUGRSUZ_H04752, EUGRSUZ_F01249, EUGRSUZ_E00074, EUGRSUZ_E00838, EUGRSUZ_A02351
Mixed, incl. Late embryogenesis abundant protein, and Plant protein of unknown function: EUGRSUZ_J01788, EUGRSUZ_I00819, EUGRSUZ_G00438, EUGRSUZ_G03361, EUGRSUZ_E00837, EUGRSUZ_A02353
Poly A polymerase head domain, and Response to cisplatin: EUGRSUZ_J01034, EUGRSUZ_H04885, EUGRSUZ_F02738, EUGRSUZ_F03976, EUGRSUZ_F04450
Mostly uncharacterized, incl. AWPM-19-like, and E3 ubiquitin-protein ligase SPL2-like: EUGRSUZ_K02823, EUGRSUZ_J01566, EUGRSUZ_J02578, EUGRSUZ_J03043, EUGRSUZ_J03100, EUGRSUZ_J03118, EUGRSUZ_I00478, EUGRSUZ_I01366, EUGRSUZ_H00118, EUGRSUZ_H02898, EUGRSUZ_H04100, EUGRSUZ_H04811, EUGRSUZ_G03069, EUGRSUZ_F00482, EUGRSUZ_F01456, EUGRSUZ_D00178, EUGRSUZ_C01078, EUGRSUZ_C00913, EUGRSUZ_C02804, EUGRSUZ_B00337, EUGRSUZ_B02436, EUGRSUZ_A02721
Mostly uncharacterized, incl. E3 ubiquitin-protein ligase SPL2-like, and AWPM-19-like: EUGRSUZ_K02823, EUGRSUZ_J01566, EUGRSUZ_J03100, EUGRSUZ_J03118, EUGRSUZ_I00478, EUGRSUZ_I01366, EUGRSUZ_H02898, EUGRSUZ_H04100, EUGRSUZ_F01456, EUGRSUZ_D00178, EUGRSUZ_C01078, EUGRSUZ_C00913
Mixed, incl. Protein of unknown function DUF936, plant, and Alpha-oxidation of phytanate: EUGRSUZ_K02823, EUGRSUZ_J03100, EUGRSUZ_H04100, EUGRSUZ_C01078, EUGRSUZ_C00913
Mixed, incl. ZC3H15/TMA46 family, C-terminal, and Haem oxygenase HugZ-like superfamily: EUGRSUZ_H04811, EUGRSUZ_G03069, EUGRSUZ_F00482, EUGRSUZ_C02804, EUGRSUZ_B00337, EUGRSUZ_B02436, EUGRSUZ_A02721
Mixed, incl. Coumarin biosynthetic process, and Heat shock protein DnaJ, cysteine-rich domain superfamily: EUGRSUZ_I02108, EUGRSUZ_H00878, EUGRSUZ_F01893, EUGRSUZ_D00546, EUGRSUZ_D00550, EUGRSUZ_C03487, EUGRSUZ_C04175
Mostly uncharacterized, incl. NusB family, and RNA polymerase-associated protein Ctr9: EUGRSUZ_L01396, A0A059AIL7, EUGRSUZ_J03184, EUGRSUZ_I00010, EUGRSUZ_H04102, EUGRSUZ_H04210, EUGRSUZ_H05049, EUGRSUZ_F02798, EUGRSUZ_E03701, EUGRSUZ_C04235, EUGRSUZ_B03588, EUGRSUZ_A00211, EUGRSUZ_A02176
Mixed, incl. NusB family, and RNA polymerase-associated protein Ctr9: EUGRSUZ_J03184, EUGRSUZ_H04102, EUGRSUZ_H05049, EUGRSUZ_C04235, EUGRSUZ_B03588, EUGRSUZ_A02176
Leucine Rich repeats (2 copies), and Citric acid cycle (TCA cycle): EUGRSUZ_L01396, A0A059AIL7, EUGRSUZ_H04210, EUGRSUZ_F02798, EUGRSUZ_E03701
Mixed, incl. PAN domain, and Reciprocal meiotic recombination: EUGRSUZ_F03871, EUGRSUZ_F03870, EUGRSUZ_F03872, EUGRSUZ_C00217, EUGRSUZ_C01739, EUGRSUZ_C01736, EUGRSUZ_C02772, EUGRSUZ_B00888, EUGRSUZ_B00901, EUGRSUZ_B00955, EUGRSUZ_B00904
Mixed, incl. Quinoprotein alcohol dehydrogenase-like superfamily, and Reciprocal meiotic recombination: EUGRSUZ_F03872, EUGRSUZ_C00217, EUGRSUZ_C01739, EUGRSUZ_C02772, EUGRSUZ_B00901, EUGRSUZ_B00955
Mixed, incl. Glutathione S-transferases Phi, C-terminal, and Protein methylation: EUGRSUZ_L02304, EUGRSUZ_L01827, EUGRSUZ_L00951, EUGRSUZ_L00543, EUGRSUZ_K01232, EUGRSUZ_K01434, EUGRSUZ_K01233, EUGRSUZ_K01229, EUGRSUZ_K01234, EUGRSUZ_K01231, EUGRSUZ_K01237, EUGRSUZ_K01230, EUGRSUZ_K01236, EUGRSUZ_J00657, EUGRSUZ_J01112, EUGRSUZ_J01547, EUGRSUZ_I02782, EUGRSUZ_H01167, EUGRSUZ_H01174, EUGRSUZ_H01175, EUGRSUZ_H01176, EUGRSUZ_H01169, EUGRSUZ_H01173, EUGRSUZ_H01183, EUGRSUZ_H03140, EUGRSUZ_H03928, EUGRSUZ_H04415, EUGRSUZ_H04536, EUGRSUZ_G01312, EUGRSUZ_G02807, EUGRSUZ_F01184, EUGRSUZ_F01185, A0A059BQS5, EUGRSUZ_F02915, EUGRSUZ_F03703, EUGRSUZ_E01874, EUGRSUZ_E01814, EUGRSUZ_D01040, EUGRSUZ_D01135, EUGRSUZ_D01044, EUGRSUZ_D02452, A0A059CKY2, EUGRSUZ_C01444, EUGRSUZ_C01303, EUGRSUZ_C03329, EUGRSUZ_C03264, EUGRSUZ_B01706, EUGRSUZ_B01707, EUGRSUZ_B03448, EUGRSUZ_B03218, EUGRSUZ_A02023, EUGRSUZ_A01864, EUGRSUZ_A02022, EUGRSUZ_A02029, EUGRSUZ_A02521, EUGRSUZ_A02526
Mixed, incl. Sulfiredoxin activity, and Protein of unknown function DUF3531: EUGRSUZ_L00645, EUGRSUZ_H02316, EUGRSUZ_G00569, EUGRSUZ_G02618, EUGRSUZ_E04250
Mixed, incl. Glutathione S-transferases Phi, C-terminal, and L-phenylalanine catabolic process: EUGRSUZ_L02304, EUGRSUZ_L01827, EUGRSUZ_L00951, EUGRSUZ_L00543, EUGRSUZ_K01232, EUGRSUZ_K01434, EUGRSUZ_K01233, EUGRSUZ_K01229, EUGRSUZ_K01234, EUGRSUZ_K01231, EUGRSUZ_K01237, EUGRSUZ_K01230, EUGRSUZ_K01236, EUGRSUZ_J00657, EUGRSUZ_J01112, EUGRSUZ_J01547, EUGRSUZ_I02782, EUGRSUZ_H01167, EUGRSUZ_H01174, EUGRSUZ_H01175, EUGRSUZ_H01176, EUGRSUZ_H01169, EUGRSUZ_H01173, EUGRSUZ_H01183, EUGRSUZ_H03140, EUGRSUZ_H03928, EUGRSUZ_H04415, EUGRSUZ_H04536, EUGRSUZ_G01312, EUGRSUZ_G02807, EUGRSUZ_F01184, EUGRSUZ_F01185, EUGRSUZ_F02915, EUGRSUZ_F03703, EUGRSUZ_E01874, EUGRSUZ_E01814, EUGRSUZ_D01040, EUGRSUZ_D01135, EUGRSUZ_D01044, EUGRSUZ_D02452, A0A059CKY2, EUGRSUZ_C01444, EUGRSUZ_C01303, EUGRSUZ_B01707, EUGRSUZ_B03448, EUGRSUZ_B03218, EUGRSUZ_A02023, EUGRSUZ_A01864, EUGRSUZ_A02022, EUGRSUZ_A02029
Mixed, incl. Plant specific eukaryotic initiation factor 4B, and Positive regulation of meiotic cell cycle: EUGRSUZ_I00344, EUGRSUZ_H02473, EUGRSUZ_F04072, EUGRSUZ_D01874, EUGRSUZ_D02250, EUGRSUZ_B03270
Mixed, incl. Glutathione S-transferases Phi, C-terminal, and Eukaryotic translation elongation factor 1 complex: EUGRSUZ_L00951, EUGRSUZ_L00543, EUGRSUZ_K01232, EUGRSUZ_K01233, EUGRSUZ_K01234, EUGRSUZ_K01231, EUGRSUZ_K01237, EUGRSUZ_K01230, EUGRSUZ_K01236, EUGRSUZ_J00657, EUGRSUZ_J01112, EUGRSUZ_J01547, EUGRSUZ_I02782, EUGRSUZ_H01167, EUGRSUZ_H01174, EUGRSUZ_H01175, EUGRSUZ_H01176, EUGRSUZ_H01169, EUGRSUZ_H01183, EUGRSUZ_H03140, EUGRSUZ_H03928, EUGRSUZ_H04415, EUGRSUZ_H04536, EUGRSUZ_G01312, EUGRSUZ_G02807, EUGRSUZ_F01184, EUGRSUZ_F01185, EUGRSUZ_F02915, EUGRSUZ_D01040, EUGRSUZ_D01135, EUGRSUZ_D02452, A0A059CKY2, EUGRSUZ_C01444, EUGRSUZ_C01303, EUGRSUZ_B01707, EUGRSUZ_B03448, EUGRSUZ_B03218, EUGRSUZ_A02023, EUGRSUZ_A01864, EUGRSUZ_A02022, EUGRSUZ_A02029
Mixed, incl. Glutathione S-transferases Phi, C-terminal, and Eukaryotic translation elongation factor 1 complex: EUGRSUZ_L00951, EUGRSUZ_K01232, EUGRSUZ_K01233, EUGRSUZ_K01231, EUGRSUZ_K01237, EUGRSUZ_K01236, EUGRSUZ_J00657, EUGRSUZ_J01112, EUGRSUZ_J01547, EUGRSUZ_I02782, EUGRSUZ_H01167, EUGRSUZ_H01174, EUGRSUZ_H01176, EUGRSUZ_H01169, EUGRSUZ_H03140, EUGRSUZ_H03928, EUGRSUZ_H04415, EUGRSUZ_H04536, EUGRSUZ_G01312, EUGRSUZ_G02807, EUGRSUZ_F02915, EUGRSUZ_D01040, EUGRSUZ_B01707, EUGRSUZ_B03448, EUGRSUZ_B03218, EUGRSUZ_A01864, EUGRSUZ_A02029
Mixed, incl. Eukaryotic translation elongation factor 1 complex, and Glutathione S-transferases Phi, C-terminal: EUGRSUZ_L00951, EUGRSUZ_K01232, EUGRSUZ_K01233, EUGRSUZ_K01237, EUGRSUZ_J00657, EUGRSUZ_J01112, EUGRSUZ_J01547, EUGRSUZ_I02782, EUGRSUZ_H01167, EUGRSUZ_H01169, EUGRSUZ_H03140, EUGRSUZ_H03928, EUGRSUZ_H04415, EUGRSUZ_H04536, EUGRSUZ_G01312, EUGRSUZ_G02807, EUGRSUZ_D01040, EUGRSUZ_B01707, EUGRSUZ_B03448, EUGRSUZ_B03218, EUGRSUZ_A01864, EUGRSUZ_A02029
Mixed, incl. No apical meristem (NAM) protein, and Protein of unknown function (DUF677): EUGRSUZ_L02499, EUGRSUZ_L02201, EUGRSUZ_L02501, EUGRSUZ_L01744, EUGRSUZ_L01966, EUGRSUZ_K01384, EUGRSUZ_K02761, EUGRSUZ_J02272, A0A059AHI5, EUGRSUZ_I00098, EUGRSUZ_H01231, EUGRSUZ_H01676, EUGRSUZ_H01233, EUGRSUZ_H01920, EUGRSUZ_H01468, A0A059B2E4, EUGRSUZ_H03290, EUGRSUZ_H03597, EUGRSUZ_H04907, EUGRSUZ_G01063, EUGRSUZ_G01081, EUGRSUZ_G01507, EUGRSUZ_F00049, A0A059BSW4, EUGRSUZ_F02620, A0A059BT78, EUGRSUZ_F03523, EUGRSUZ_F03962, EUGRSUZ_F03963, EUGRSUZ_F04025, EUGRSUZ_F03985, A0A059BZZ9, EUGRSUZ_E00541, EUGRSUZ_E00551, EUGRSUZ_E00875, EUGRSUZ_E01750, EUGRSUZ_E02409, EUGRSUZ_E02516, EUGRSUZ_D00591, EUGRSUZ_D00594, EUGRSUZ_D00592, EUGRSUZ_D00593, EUGRSUZ_C00006, EUGRSUZ_C01313, EUGRSUZ_C01264, EUGRSUZ_C01709, EUGRSUZ_C01738, EUGRSUZ_C04254, EUGRSUZ_C04415, EUGRSUZ_C04255, EUGRSUZ_B01153, EUGRSUZ_B01624, EUGRSUZ_B02329, EUGRSUZ_B02870, EUGRSUZ_B03693, EUGRSUZ_B03721, EUGRSUZ_A00437, EUGRSUZ_A00362, EUGRSUZ_A01495, A0A059DH82
Mixed, incl. No apical meristem (NAM) protein, and Phytocyanin: EUGRSUZ_L02499, EUGRSUZ_L02201, EUGRSUZ_L02501, EUGRSUZ_L01744, EUGRSUZ_L01966, EUGRSUZ_K01384, EUGRSUZ_J02272, A0A059AHI5, EUGRSUZ_I00098, EUGRSUZ_H01231, EUGRSUZ_H01676, EUGRSUZ_H01233, EUGRSUZ_H01468, A0A059B2E4, EUGRSUZ_H03597, EUGRSUZ_H04907, EUGRSUZ_G01063, EUGRSUZ_G01507, EUGRSUZ_F00049, A0A059BSW4, EUGRSUZ_F02620, A0A059BT78, EUGRSUZ_F03523, EUGRSUZ_F03963, EUGRSUZ_F03985, A0A059BZZ9, EUGRSUZ_E00541, EUGRSUZ_E00551, EUGRSUZ_E00875, EUGRSUZ_E01750, EUGRSUZ_E02409, EUGRSUZ_E02516, EUGRSUZ_D00591, EUGRSUZ_D00594, EUGRSUZ_D00592, EUGRSUZ_D00593, EUGRSUZ_C00006, EUGRSUZ_C01313, EUGRSUZ_C01264, EUGRSUZ_C01709, EUGRSUZ_C01738, EUGRSUZ_C04254, EUGRSUZ_C04415, EUGRSUZ_C04255, EUGRSUZ_B01153, EUGRSUZ_B01624, EUGRSUZ_B02329, EUGRSUZ_B03693, EUGRSUZ_B03721, EUGRSUZ_A00437, EUGRSUZ_A00362, EUGRSUZ_A01495, A0A059DH82
Mixed, incl. No apical meristem (NAM) protein, and Phytocyanin: EUGRSUZ_L02201, EUGRSUZ_L02501, EUGRSUZ_L01744, EUGRSUZ_L01966, EUGRSUZ_K01384, EUGRSUZ_J02272, A0A059AHI5, EUGRSUZ_I00098, EUGRSUZ_H01231, EUGRSUZ_H01676, EUGRSUZ_H01233, EUGRSUZ_H01468, A0A059B2E4, EUGRSUZ_H03597, EUGRSUZ_H04907, EUGRSUZ_G01063, EUGRSUZ_G01507, EUGRSUZ_F00049, A0A059BSW4, EUGRSUZ_F02620, A0A059BT78, EUGRSUZ_F03523, EUGRSUZ_F03963, EUGRSUZ_F03985, A0A059BZZ9, EUGRSUZ_E00541, EUGRSUZ_E00551, EUGRSUZ_E01750, EUGRSUZ_E02409, EUGRSUZ_E02516, EUGRSUZ_D00591, EUGRSUZ_D00594, EUGRSUZ_D00592, EUGRSUZ_D00593, EUGRSUZ_C00006, EUGRSUZ_C01313, EUGRSUZ_C01738, EUGRSUZ_C04254, EUGRSUZ_C04415, EUGRSUZ_C04255, EUGRSUZ_B01153, EUGRSUZ_B01624, EUGRSUZ_B03693, EUGRSUZ_B03721, EUGRSUZ_A00362, EUGRSUZ_A01495, A0A059DH82
Mixed, incl. No apical meristem (NAM) protein, and Phytocyanin: EUGRSUZ_L02201, EUGRSUZ_L02501, EUGRSUZ_L01744, EUGRSUZ_L01966, EUGRSUZ_K01384, A0A059AHI5, EUGRSUZ_I00098, EUGRSUZ_H01676, EUGRSUZ_H01233, EUGRSUZ_H01468, EUGRSUZ_H04907, EUGRSUZ_G01063, EUGRSUZ_G01507, A0A059BSW4, EUGRSUZ_F02620, A0A059BT78, EUGRSUZ_F03523, EUGRSUZ_F03963, EUGRSUZ_F03985, EUGRSUZ_E00541, EUGRSUZ_E00551, EUGRSUZ_E01750, EUGRSUZ_E02409, EUGRSUZ_D00591, EUGRSUZ_D00594, EUGRSUZ_D00592, EUGRSUZ_C00006, EUGRSUZ_C01313, EUGRSUZ_C01738, EUGRSUZ_C04254, EUGRSUZ_C04415, EUGRSUZ_C04255, EUGRSUZ_B01153, EUGRSUZ_B01624, EUGRSUZ_B03693, EUGRSUZ_B03721, EUGRSUZ_A00362, EUGRSUZ_A01495, A0A059DH82
Mixed, incl. NAC domain-containing protein SOG1-like, and No apical meristem (NAM) protein: EUGRSUZ_L01744, EUGRSUZ_L01966, EUGRSUZ_K01384, A0A059AHI5, EUGRSUZ_I00098, EUGRSUZ_H01676, EUGRSUZ_H01233, EUGRSUZ_H04907, EUGRSUZ_G01063, EUGRSUZ_G01507, EUGRSUZ_F02620, EUGRSUZ_F03963, EUGRSUZ_E00551, EUGRSUZ_E01750, EUGRSUZ_D00594, EUGRSUZ_D00592, EUGRSUZ_C00006, EUGRSUZ_C01313, EUGRSUZ_C01738, EUGRSUZ_C04254, EUGRSUZ_C04415, EUGRSUZ_B01153, EUGRSUZ_B01624, EUGRSUZ_B03721, EUGRSUZ_A00362, EUGRSUZ_A01495
Mostly uncharacterized, incl. F-box protein AUF1-like, and High mobility group protein HMGB, plant: EUGRSUZ_K01384, A0A059AHI5, EUGRSUZ_I00098, EUGRSUZ_H01676, EUGRSUZ_H04907, EUGRSUZ_G01063, EUGRSUZ_G01507, EUGRSUZ_F02620, EUGRSUZ_F03963, EUGRSUZ_E00551, EUGRSUZ_D00594, EUGRSUZ_C01738, EUGRSUZ_C04254, EUGRSUZ_B03721, EUGRSUZ_A00362
No apical meristem (NAM) protein, and Phytocyanin: A0A059AHI5, EUGRSUZ_I00098, EUGRSUZ_G01063, EUGRSUZ_F03963, EUGRSUZ_C04254
Mixed, incl. High mobility group protein HMGB, plant, and NAC domain-containing protein SOG1-like: EUGRSUZ_H01676, EUGRSUZ_H04907, EUGRSUZ_G01507, EUGRSUZ_F02620, EUGRSUZ_E00551, EUGRSUZ_D00594, EUGRSUZ_A00362
Mixed, incl. Eukaryotic translation elongation factor 1 complex, and Translationally controlled tumour protein: EUGRSUZ_L00951, EUGRSUZ_K01237, EUGRSUZ_J00657, EUGRSUZ_J01112, EUGRSUZ_J01547, EUGRSUZ_I02782, EUGRSUZ_H03140, EUGRSUZ_H03928, EUGRSUZ_H04415, EUGRSUZ_H04536, EUGRSUZ_G01312, EUGRSUZ_G02807, EUGRSUZ_B01707, EUGRSUZ_B03448, EUGRSUZ_B03218, EUGRSUZ_A02029
Mostly uncharacterized, incl. Molecular chaperone regulator BAG, and G protein alpha subunit, helical insertion: EUGRSUZ_L01744, EUGRSUZ_L01966, EUGRSUZ_H01233, EUGRSUZ_E01750, EUGRSUZ_D00592, EUGRSUZ_C00006, EUGRSUZ_C01313, EUGRSUZ_C04415, EUGRSUZ_B01153, EUGRSUZ_B01624, EUGRSUZ_A01495
Mixed, incl. G protein alpha subunit, helical insertion, and NAC domain-containing protein SOG1-like: EUGRSUZ_L01744, EUGRSUZ_D00592, EUGRSUZ_C00006, EUGRSUZ_C01313, EUGRSUZ_B01624
Mostly uncharacterized, incl. Protein heading date repressor 1, and NatB complex: EUGRSUZ_L02201, EUGRSUZ_L02501, EUGRSUZ_H01468, A0A059BSW4, A0A059BT78, EUGRSUZ_F03523, EUGRSUZ_F03985, EUGRSUZ_E00541, EUGRSUZ_E02409, EUGRSUZ_D00591, EUGRSUZ_C04255, EUGRSUZ_B03693, A0A059DH82
Mixed, incl. Protein heading date repressor 1, and NatB complex: EUGRSUZ_L02501, EUGRSUZ_H01468, A0A059BT78, EUGRSUZ_F03985, EUGRSUZ_E00541, EUGRSUZ_C04255
EF-1 guanine nucleotide exchange domain, and Translationally controlled tumour protein: EUGRSUZ_L00951, EUGRSUZ_J00657, EUGRSUZ_J01547, EUGRSUZ_I02782, EUGRSUZ_H03140, EUGRSUZ_H03928, EUGRSUZ_H04415, EUGRSUZ_H04536, EUGRSUZ_G01312, EUGRSUZ_G02807, EUGRSUZ_B03218
Mixed, incl. RPM1-interacting protein 4/NOI4, and NAC domain-containing protein SOG1-like: EUGRSUZ_J02272, EUGRSUZ_H01231, A0A059B2E4, EUGRSUZ_H03597, EUGRSUZ_F00049, A0A059BZZ9, EUGRSUZ_E02516, EUGRSUZ_D00593
EF-1 guanine nucleotide exchange domain, and Translationally controlled tumour protein: EUGRSUZ_J01547, EUGRSUZ_I02782, EUGRSUZ_H03140, EUGRSUZ_H04536, EUGRSUZ_G01312
Tapetum determinant 1, and Mismatch repair (MMR) directed by MSH2:MSH3 (MutSbeta): EUGRSUZ_L02499, EUGRSUZ_E00875, EUGRSUZ_C01264, EUGRSUZ_C01709, EUGRSUZ_A00437
